Organism: Oryza sativa ssp. indica
Source: MapMan bin assignment (PLAZA 5.0)

Genes assigned to this bin (1):
- OsR498G0408225400.01

MapMan bin: RNA processing > pre-mRNA splicing > U12-type-intron-specific minor spliceosome > U11 small nuclear ribonucleoprotein particle (snRNP) > protein factor (U11-48K)
Identifier: 16.2.4.1.2
Parent bin: RNA processing > pre-mRNA splicing > U12-type-intron-specific minor spliceosome > U11 small nuclear ribonucleoprotein particle (snRNP)
